Organism: Erigeron canadensis
Source: MapMan bin assignment (PLAZA 5.0)

Genes assigned to this bin (1):
- ECA232G2805

MapMan bin: Protein translocation > chloroplast > inner envelope Sec2 post-import insertion system > component SecA2
Identifier: 23.1.4.1
Parent bin: Protein translocation > chloroplast > inner envelope Sec2 post-import insertion system
